RNA processing > organelle machinery > pre-mRNA splicing > mitochondrial RNA splicing > group-II intron splicing > maturase (MatR)
Erigeron canadensis, MapMan bin assignment (PLAZA 5.0)

Identifier: 16.11.4.2.1.1
Parent bin: RNA processing > organelle machinery > pre-mRNA splicing > mitochondrial RNA splicing > group-II intron splicing

Genes assigned to this bin (1):
- ECA039G0020
